Lipid metabolism > fatty acid biosynthesis > endoplasmic reticulum-localized fatty acid elongase (FAE) system > fatty acid elongation complex > condensing enzyme activities > 3-ketoacyl-CoA synthase (KCS)
Amborella trichopoda, MapMan bin assignment (PLAZA 5.0)

Identifier: 5.1.6.1.4.1
Parent bin: Lipid metabolism > fatty acid biosynthesis > endoplasmic reticulum-localized fatty acid elongase (FAE) system > fatty acid elongation complex > condensing enzyme activities

Genes assigned to this bin (21):
ATR0022G060 ATR0099G006 ATR0099G011 ATR0099G025 ATR0099G031 ATR0099G087 ATR0099G098 ATR0100G027 ATR0113G012 ATR0326G023 ATR0579G044 ATR0585G011 ATR0626G268 ATR0626G283 ATR0665G257 ATR0681G132 ATR0716G077 ATR0757G044 ATR0759G111 ATR1120G085 ATR1125G070
